Citrate cycle (TCA cycle) - Sphingobium sp. TKS
KEGG pathway spht00020
Organism: Sphingobium sp. TKS (Prokaryotes > Bacteria > Alphaproteobacteria > Sphingobium)
Genes are placed on KEGG's reference pathway by orthology. The organism may not use every step.
Class: Metabolism > Carbohydrate metabolism

[Citrate cycle (TCA cycle, Krebs cycle) (module M00009, complete in this genome)]
1) Acetyl-CoA + Oxaloacetate <=> Citrate. Citrate + CoA <=> Acetyl-CoA + H2O + Oxaloacetate (R00351, EC 2.3.3.1). Catalysed by citrate synthase: K426_08130.
2) Citrate <=> Isocitrate. Citrate <=> cis-Aconitate + H2O (R01325, EC 4.2.1.3). Catalysed by aconitate hydratase A / 2-methylisocitrate dehydratase: K426_14545. Then: Isocitrate <=> cis-Aconitate + H2O (R01900, EC 4.2.1.3). Catalysed by aconitate hydratase A / 2-methylisocitrate dehydratase: K426_14545. Alternatively: Citrate <=> Isocitrate (R01324, EC 4.2.1.3). Catalysed by aconitate hydratase A / 2-methylisocitrate dehydratase: K426_14545.
3) Isocitrate => 2-Oxoglutarate. Isocitrate + NADP+ <=> Oxalosuccinate + NADPH + H+ (R01899, EC 1.1.1.42). Catalysed by isocitrate dehydrogenase: K426_14810. Then: Oxalosuccinate <=> 2-Oxoglutarate + CO2 (R00268, EC 1.1.1.42). Catalysed by isocitrate dehydrogenase: K426_14810. Alternatively: Isocitrate + NADP+ <=> 2-Oxoglutarate + CO2 + NADPH + H+ (R00267, EC 1.1.1.42). Catalysed by isocitrate dehydrogenase: K426_14810.
4) 2-Oxoglutarate + Enzyme N6-(lipoyl)lysine => [Dihydrolipoyllysine-residue succinyltransferase] S-succinyldihydrolipoyllysine. 2-Oxoglutarate + Thiamin diphosphate <=> 3-Carboxy-1-hydroxypropyl-ThPP + CO2 (R00621, EC 1.2.4.2). Catalysed by 2-oxoglutarate dehydrogenase E1 component: sucA (K426_14870). Then: 3-Carboxy-1-hydroxypropyl-ThPP + Enzyme N6-(lipoyl)lysine <=> [Dihydrolipoyllysine-residue succinyltransferase] S-succinyldihydrolipoyllysine + Thiamin diphosphate (R03316, EC 1.2.4.2). Catalysed by 2-oxoglutarate dehydrogenase E1 component: sucA. Alternatively: 2-Oxoglutarate + Enzyme N6-(lipoyl)lysine <=> [Dihydrolipoyllysine-residue succinyltransferase] S-succinyldihydrolipoyllysine + CO2 (R01700, EC 1.2.4.2). Catalysed by 2-oxoglutarate dehydrogenase E1 component: sucA.
5) [Dihydrolipoyllysine-residue succinyltransferase] S-succinyldihydrolipoyllysine <=> Succinyl-CoA + Enzyme N6-(dihydrolipoyl)lysine. Succinyl-CoA + Enzyme N6-(dihydrolipoyl)lysine <=> CoA + [Dihydrolipoyllysine-residue succinyltransferase] S-succinyldihydrolipoyllysine (R02570, EC 2.3.1.61). Catalysed by 2-oxoglutarate dehydrogenase E2 component (dihydrolipoamide succinyltransferase): K426_14865.
6) Enzyme N6-(dihydrolipoyl)lysine <=> Enzyme N6-(lipoyl)lysine. Enzyme N6-(dihydrolipoyl)lysine + NAD+ <=> Enzyme N6-(lipoyl)lysine + NADH + H+ (R07618, EC 1.8.1.4). Catalysed by dihydrolipoyl dehydrogenase: K426_14080, K426_14860.
7) Succinyl-CoA <=> Succinate. ATP + Succinate + CoA <=> ADP + Orthophosphate + Succinyl-CoA (R00405, EC 6.2.1.5). Catalysed by succinyl-CoA synthetase alpha subunit: K426_14875; succinyl-CoA synthetase beta subunit: sucC (K426_07310). Alternatively: Succinyl-CoA + Acetate <=> Acetyl-CoA + Succinate (R10343, EC 2.8.3.18). Catalysed by succinyl-CoA:acetate CoA-transferase: K426_02565, K426_09960.
8) Succinate <=> Fumarate. Quinone + Succinate <=> Hydroquinone + Fumarate (R02164, EC 1.3.5.1). Catalysed by succinate dehydrogenase flavoprotein subunit: sdhA (K426_06545); succinate dehydrogenase iron-sulfur subunit: sdhB (K426_14895); succinate dehydrogenase cytochrome b subunit: K426_06535; succinate dehydrogenase membrane anchor subunit: K426_06540.
9) Fumarate <=> (S)-Malate. (S)-Malate <=> Fumarate + H2O (R01082, EC 4.2.1.2). Catalysed by fumarate hydratase, class I: K426_18195; fumarate hydratase, class II: fumC (K426_08790).
10) (S)-Malate <=> Oxaloacetate. (S)-Malate + NAD+ <=> Oxaloacetate + NADH + H+ (R00342, EC 1.1.1.37). Catalysed by malate dehydrogenase: K426_14880.

[Pyruvate oxidation, pyruvate => acetyl-CoA (module M00307, complete in this genome)]
1) Pyruvate + Thiamin diphosphate => 2-(alpha-Hydroxyethyl)thiamine diphosphate. Pyruvate + Thiamin diphosphate <=> 2-(alpha-Hydroxyethyl)thiamine diphosphate + CO2 (R00014, EC 1.2.4.1). Catalysed by pyruvate dehydrogenase E1 component subunit alpha: K426_11965; pyruvate dehydrogenase E1 component subunit beta: K426_11970; pyruvate dehydrogenase E1 component: K426_25359, K426_28265.
2) 2-(alpha-Hydroxyethyl)thiamine diphosphate + Enzyme N6-(lipoyl)lysine <=> [Dihydrolipoyllysine-residue acetyltransferase] S-acetyldihydrolipoyllysine + Thiamin diphosphate (R03270, EC 1.2.4.1). Catalysed by pyruvate dehydrogenase E1 component subunit alpha: K426_11965; pyruvate dehydrogenase E1 component subunit beta: K426_11970; pyruvate dehydrogenase E1 component: K426_25359, K426_28265.
3) [Dihydrolipoyllysine-residue acetyltransferase] S-acetyldihydrolipoyllysine <=> Acetyl-CoA + Enzyme N6-(dihydrolipoyl)lysine. Acetyl-CoA + Enzyme N6-(dihydrolipoyl)lysine <=> CoA + [Dihydrolipoyllysine-residue acetyltransferase] S-acetyldihydrolipoyllysine (R02569, EC 2.3.1.12). Catalysed by pyruvate dehydrogenase E2 component (dihydrolipoyllysine-residue acetyltransferase): K426_14090, K426_25354, K426_28270.
* Alternative to steps 1-3: Pyruvate => Acetyl-CoA. Pyruvate + CoA + NAD+ <=> Acetyl-CoA + CO2 + NADH + H+ (R00209, EC 1.2.1.104). Catalysed by pyruvate dehydrogenase E1 component subunit alpha: K426_11965; pyruvate dehydrogenase E1 component subunit beta: K426_11970; pyruvate dehydrogenase E1 component: K426_25359, K426_28265; dihydrolipoyl dehydrogenase: K426_14080, K426_14860; pyruvate dehydrogenase E2 component (dihydrolipoyllysine-residue acetyltransferase): K426_14090, K426_25354, K426_28270.
4) Enzyme N6-(dihydrolipoyl)lysine <=> Enzyme N6-(lipoyl)lysine. Reaction R07618 (K426_14080, K426_14860), as in step 6 of module M00009.

[Further reactions]
* Oxaloacetate => Phosphoenolpyruvate. ATP + Oxaloacetate <=> ADP + Phosphoenolpyruvate + CO2 (R00341, EC 4.1.1.49). Catalysed by phosphoenolpyruvate carboxykinase (ATP): K426_03370, K426_06080.

[Modules complete in this genome]
* Citrate cycle, first carbon oxidation, oxaloacetate => 2-oxoglutarate (M00010)
* Citrate cycle, second carbon oxidation, 2-oxoglutarate => oxaloacetate (M00011)
* Gluconeogenesis, oxaloacetate => fructose-6P (M00003)
* Citrate cycle (TCA cycle, Krebs cycle) (M00009)
* Pyruvate oxidation, pyruvate => acetyl-CoA (M00307)
